MapMan bin: Carbohydrate metabolism > starch metabolism > degradation > sugar translocation
Species: Saccharum spontaneum
Database: MapMan bin assignment (PLAZA 5.0)
Identifier: 3.2.3.4
Parent bin: Carbohydrate metabolism > starch metabolism > degradation
Child terms with annotated genes: Carbohydrate metabolism > starch metabolism > degradation > sugar translocation > maltose transporter (MEX) (4); Carbohydrate metabolism > starch metabolism > degradation > sugar translocation > glucose transporter (GlcT) (1)

Carbohydrate metabolism > starch metabolism > degradation > sugar translocation > maltose transporter (MEX) (4):
- Sspon.05G0023410-1B
- Sspon.05G0023410-1P
- Sspon.05G0023410-2C
- Sspon.05G0023410-3D

Carbohydrate metabolism > starch metabolism > degradation > sugar translocation > glucose transporter (GlcT) (1):
Sspon.03G0019670-3D
